MapMan bin: Coenzyme metabolism > thiamine pyrophosphate biosynthesis > hydroxymethylpyrimidine diphosphate biosynthesis > hydroxymethylpyrimidine phosphate synthase (ThiC)
Species: Populus trichocarpa
Database: MapMan bin assignment (PLAZA 5.0)
Identifier: 7.2.1.1
Parent bin: Coenzyme metabolism > thiamine pyrophosphate biosynthesis > hydroxymethylpyrimidine diphosphate biosynthesis

Genes assigned to this bin (2):
- LOC18095058 (phosphomethylpyrimidine synthase, chloroplastic)
- LOC7468579 (phosphomethylpyrimidine synthase, chloroplastic)
